Pathway: Phagosome - Lonchura striata (white-rumped munia)
KEGG pathway lsr04145
Organism: Lonchura striata (white-rumped munia) (Eukaryotes > Animals > Birds > Passeriformes)
Genes are placed on KEGG's reference pathway by orthology. The organism may not use every step.
Class: Cellular Processes > Transport and catabolism

Phagocytosis is the process of taking in relatively large particles by a cell, and is a central mechanism in the tissue remodeling, inflammation, and defense against infectious agents. A phagosome is formed when the specific receptors on the phagocyte surface recognize ligands on the particle surface. After formation, nascent phagosomes progressively acquire digestive characteristics. This maturation of phagosomes involves regulated interaction with the other membrane organelles, including recycling endosomes, late endosomes and lysosomes. The fusion of phagosomes and lysosomes releases toxic products that kill most bacteria and degrade them into fragments. However, some bacteria have strategies to escape the bactericidal mechanisms associated with phagocytosis and survive within host phagocytes.

Interactions and regulation (reference wiring, genes placed by orthology):
- Key: -> activation, -| inhibition, => induced expression, =| repressed expression, --- binding, -+- dissociation, ..> indirect effect, -/- lost interaction, ... state change.
- the complex of EEA1 + RAB5A/RAB5C --- PIK3C3
- the complex of DYNC1H1 group (DYNC1H1, DYNC2H1, DYNC1I1, DYNC1I2, DYNC1LI1, DYNC1LI2) + RAB7A/RAB7B + RILP --- the complex of TUBAL3 group (TUBAL3, TUBA8, 110469156 [TUBA], 110477082 [TUBA], 110477084 [TUBA], 110478356 [TUBA]) + TUBB3 group (TUBB3, TUBB6, TUBB4B, TUBB1, 110478245 [TUBB], 110478247 [TUBB], 110483781 [TUBB])
- TUBAL3 group --- TUBB3 group

Genes:
- SYK (110470628): tyrosine-protein kinase SYK isoform X1 [K05855; EC 2.7.10.2]
- VAMP3 (110472533): vesicle-associated membrane protein 3 [K13505]
- STX12 (110484250): syntaxin-12 isoform X1 [K13813]
- STX7 (110476059): syntaxin-7 isoform X1 [K08488]
- ACTG1 (110472460): actin, cytoplasmic 2 [K05692]
- 110479753: actin, cytoplasmic type 5 [K05692]
- ACTB (110481083): actin, cytoplasmic 1 [K05692]
- DNM3 (110478904): dynamin-3 isoform X1 [K01528; EC 3.6.5.5]
- DNM1 (110482280): dynamin-1 isoform X1 [K01528; EC 3.6.5.5]
- DNM2 (110481104): dynamin-2 [K23484; EC 3.6.5.5]
- STX18 (110484028): syntaxin-18 isoform X1 [K08492]
- SEC22B (110478965): vesicle-trafficking protein SEC22b [K08517]
- 110483779: class I histocompatibility antigen, F10 alpha chain [K06751]
- 110480014: HLA class II histocompatibility antigen, DR alpha chain [K06752]
- 110480015: HLA class II histocompatibility antigen, DR beta 3 chain [K06752]
- 110480017: class II histocompatibility antigen, B-L beta chain [K06752]
- 110480961: class II histocompatibility antigen, B-L beta chain [K06752]
- 110481108: HLA class II histocompatibility antigen, DM beta chain-like [K06752]
- PIK3CD (110474406): phosphatidylinositol 4,5-bisphosphate 3-kinase catalytic subunit delta isoform isoform X1 [K00922; EC 2.7.1.153]
- PIK3CA (110478031): phosphatidylinositol 4,5-bisphosphate 3-kinase catalytic subunit alpha isoform [K00922; EC 2.7.1.153]
- PIK3CB (110484828): phosphatidylinositol 4,5-bisphosphate 3-kinase catalytic subunit beta isoform [K00922; EC 2.7.1.153]
- PIK3R3 (110469696): phosphatidylinositol 3-kinase regulatory subunit gamma isoform X1 [K02649]
- PIK3R1 (110472594): phosphatidylinositol 3-kinase regulatory subunit alpha isoform X1 [K02649]
- PIK3R2 (110478008): phosphatidylinositol 3-kinase regulatory subunit beta [K02649]
- GAPVD1 (110477682): GTPase-activating protein and VPS9 domain-containing protein 1 isoform X1 [K27566]
- RABGEF1 (110481945): rab5 GDP/GTP exchange factor isoform X1 [K20131]
- RAB5A (110474606): ras-related protein Rab-5A [K07887]
- RAB5C (110471846): ras-related protein Rab-5C [K07889]
- EEA1 (110469359): early endosome antigen 1 isoform X1 [K12478]
- PIK3C3 (110475063): LOW QUALITY PROTEIN: phosphatidylinositol 3-kinase catalytic subunit type 3 [K00914; EC 2.7.1.137]
- HGS (110472426): hepatocyte growth factor-regulated tyrosine kinase substrate isoform X2 [K12182]
- 110479041: LOW QUALITY PROTEIN: V-type proton ATPase catalytic subunit A [K02145; EC 7.1.2.2]
- ATP6V1A (110480867): V-type proton ATPase catalytic subunit A [K02145; EC 7.1.2.2]
- ATP6V1B1 (110468720): V-type proton ATPase subunit B, kidney isoform [K02147]
- ATP6V1B2 (110477347): V-type proton ATPase subunit B, brain isoform [K02147]
- ATP6V1C2 (110467947): V-type proton ATPase subunit C 2 [K02148]
- 110479268: V-type proton ATPase subunit C 1 [K02148]
- ATP6V1C1 (110481122): V-type proton ATPase subunit C 1 [K02148]
- ATP6V1D (110473991): V-type proton ATPase subunit D [K02149]
- 110472920: V-type proton ATPase subunit E 1 [K02150]
- ATP6V1E1 (110482589): V-type proton ATPase subunit E 1 [K02150]
- ATP6V1F (110479575): V-type proton ATPase subunit F [K02151]
- ATP6V1G3 (110479971): V-type proton ATPase subunit G 3 [K02152]
- ATP6V1G1 (110480258): V-type proton ATPase subunit G 1 [K02152]
- ATP6V0E1 (110471454): V-type proton ATPase subunit e 1 [K02153]
- 110473689: V-type proton ATPase subunit e 2 [K02153]
- 110483311: V-type proton ATPase subunit e 2 [K02153]
- TCIRG1 (110467580): V-type proton ATPase 116 kDa subunit a 3 [K02154]
- ATP6V0A2 (110471786): V-type proton ATPase 116 kDa subunit a 2 isoform X1 [K02154]
- ATP6V0A1 (110471840): V-type proton ATPase 116 kDa subunit a 1 isoform X1 [K02154]
- ATP6V0A4 (110473864): V-type proton ATPase 116 kDa subunit a 4 [K02154]
- ATP6V0D1 (110476286): V-type proton ATPase subunit d 1 [K02146]
- ATP6V0D2 (110477477): V-type proton ATPase subunit d 2 [K02146]
- ATP6V1H (110484772): V-type proton ATPase subunit H [K02144]
- ATP6V0C (110470181): V-type proton ATPase 16 kDa proteolipid subunit c [K02155]
- ATP6V0B (110469478): V-type proton ATPase 21 kDa proteolipid subunit c'' [K03661]
- ATP6AP1 (110483495): V-type proton ATPase subunit S1 [K03662]
- MON1A (110469965): vacuolar fusion protein MON1 homolog A isoform X1 [K20195]
- MON1B (110481724): vacuolar fusion protein MON1 homolog B [K20195]
- CCZ1 (110475519): vacuolar fusion protein CCZ1 homolog [K27045]
- RAB7A (110471531): ras-related protein Rab-7a [K07897; EC 3.6.5.2]
- RAB7B (110473080): LOW QUALITY PROTEIN: ras-related protein Rab-7b [K07898]
- RILP (110481963): rab-interacting lysosomal protein isoform X1 [K13883]
- OSBPL1A (110482365): oxysterol-binding protein-related protein 1 isoform X1 [K20174]
- OSBPL2 (110483608): oxysterol-binding protein-related protein 2 [K20174]
- DYNC1H1 (110481164): cytoplasmic dynein 1 heavy chain 1 [K10413]
- DYNC2H1 (110470018): cytoplasmic dynein 2 heavy chain 1 [K10414]
- DYNC1I1 (110474728): cytoplasmic dynein 1 intermediate chain 1 isoform X1 [K10415]
- DYNC1I2 (110482879): cytoplasmic dynein 1 intermediate chain 2 isoform X1 [K10415]
- DYNC1LI1 (110468209): cytoplasmic dynein 1 light intermediate chain 1 [K10416]
- DYNC1LI2 (110472748): cytoplasmic dynein 1 light intermediate chain 2 [K10416]
- DYNC2LI1 (110468475): cytoplasmic dynein 2 light intermediate chain 1 isoform X1 [K10417]
- DYNLL2 (110471948): dynein light chain 2, cytoplasmic isoform X1 [K10418]
- 110481310: dynein light chain 1, cytoplasmic [K10418]
- 110481313: dynein light chain 1, cytoplasmic [K10418]
- DYNLRB1 (110479209): dynein light chain roadblock-type 1 isoform X1 [K10419]
- DYNLT1 (110475924): dynein light chain Tctex-type 1 [K10420]
- DYNLT3 (110483244): dynein light chain Tctex-type 3 [K10420]
- DCTN1 (110468686): dynactin subunit 1 [K04648]
- DCTN2 (110481829): dynactin subunit 2 isoform X1 [K10424]
- DCTN3 (110484214): dynactin subunit 3 [K10425]
- DCTN4 (110482734): dynactin subunit 4 isoform X1 [K10426]
- DCTN5 (110479548): dynactin subunit 5 [K10427]
- DCTN6 (110471212): dynactin subunit 6 [K10428]
- ACTR1A (110473649): alpha-centractin [K16575]
- ACTR10 (110472705): actin-related protein 10 [K16576]
- 110469156: tubulin alpha-8 chain [K07374]
- TUBAL3 (110470948): tubulin alpha-3 chain [K07374]
- 110477082: tubulin alpha-1C chain [K07374]
- 110477084: tubulin alpha-1B chain isoform X1 [K07374]
- 110478356: tubulin alpha-3 chain isoform X1 [K07374]
- TUBA8 (110482580): tubulin alpha-8 chain [K07374]
- TUBB3 (110468767): tubulin beta-3 chain [K07375]
- TUBB6 (110469236): tubulin beta-6 chain [K07375]
- TUBB4B (110476961): tubulin beta-4B chain [K07375]
- 110478245: tubulin beta-1 chain [K07375]
- 110478247: tubulin beta-2 chain [K07375]
- TUBB1 (110483612): tubulin beta-1 chain [K07375]
- 110483781: tubulin beta-7 chain [K07375]
- VPS39 (110472116): vam6/Vps39-like protein [K20183]
- VPS11 (110470437): vacuolar protein sorting-associated protein 11 homolog [K20179]
- VPS41 (110479369): vacuolar protein sorting-associated protein 41 homolog isoform X1 [K20184]
- VPS16 (110468725): vacuolar protein sorting-associated protein 16 homolog [K20180]
- VPS18 (110472091): vacuolar protein sorting-associated protein 18 homolog [K20181]
- VPS33A (110478155): vacuolar protein sorting-associated protein 33A [K20182]
- LAMP1 (110478765): lysosome-associated membrane glycoprotein 1 [K06528]
- LAMP2 (110480502): lysosome-associated membrane glycoprotein 2 isoform X1 [K06528]
- PIKFYVE (110471078): 1-phosphatidylinositol 3-phosphate 5-kinase isoform X1 [K00921; EC 2.7.1.150]
- M6PR (110472327): cation-dependent mannose-6-phosphate receptor [K10089]
- NOS1 (110474155): nitric oxide synthase 1 isoform X1 [K13240; EC 1.14.13.39]
- 110475906: myeloperoxidase [K10789; EC 1.11.2.2]
- 110475908: eosinophil peroxidase [K10789; EC 1.11.2.2]
- CTSL (110471009): procathepsin L [K01365; EC 3.4.22.15]
- 110477893: cathepsin L1 [K01365; EC 3.4.22.15]
- 110476808: cathepsin S [K01368; EC 3.4.22.27]
- CTSB (110481443): cathepsin B [K01363; EC 3.4.22.1]
- CTSD (110468643): cathepsin D [K01379; EC 3.4.23.5]
- CTSK (110476861): cathepsin K [K01371; EC 3.4.22.38]
- SEC61A2 (110470927): protein transport protein Sec61 subunit alpha isoform X1 [K10956]
- SEC61A1 (110471485): protein transport protein Sec61 subunit alpha [K10956]
- SEC61B (110469689): protein transport protein Sec61 subunit beta [K09481]
- SEC61G (110471173): protein transport protein Sec61 subunit gamma isoform X2 [K07342]
- 110481231: antigen peptide transporter 1 [K05653; EC 7.4.2.14]
- 110481230: antigen peptide transporter 2 [K05654; EC 7.4.2.14]
- CALR (110481627): calreticulin [K08057]
- CANX (110482780): calnexin [K08054]
- 110481636: LOW QUALITY PROTEIN: immunoglobulin mu heavy chain-like [K06856]
- 110481639: Ig heavy chain Mem5-like [K06856]
- 110473053: complement receptor type 1 [K04011]
- ITGB2 (110471688): integrin beta-2 [K06464]
- COLEC11 (110482173): collectin-11 isoform X1 [K10066]
- COLEC12 (110482334): collectin-12 [K10062]
- 110468609: pulmonary surfactant-associated protein A-like [K10067]
- 110468634: pulmonary surfactant-associated protein A [K10067]
- ITGAV (110476177): integrin alpha-V [K06487]
- ITGA2 (110483757): integrin alpha-2 isoform X1 [K06481]
- ITGB1 (110477312): integrin beta-1 isoform X1 [K05719]
- ITGB3 (110476970): integrin beta-3 [K06493]
- ITGB5 (110468285): integrin beta-5 isoform X1 [K06588]
- THBS1 (110475265): thrombospondin-1 [K16857]
- THBS4 (110471001): thrombospondin-4 [K04659]
- THBS3 (110471498): thrombospondin-3 [K04659]
- THBS2 (110477384): LOW QUALITY PROTEIN: thrombospondin-2 [K04659]
- COMP (110482833): cartilage oligomeric matrix protein [K04659]
- TLR4 (110482234): toll-like receptor 4 [K10160]
- PLA2R1 (110468367): secretory phospholipase A2 receptor [K06560]
- 110476202: macrophage mannose receptor 1-like [K06560]
- 110476204: macrophage mannose receptor 1-like isoform X1 [K06560]
- 110476205: macrophage mannose receptor 1-like [K06560]
- 110476206: macrophage mannose receptor 1-like [K06560]
- 110476208: macrophage mannose receptor 1-like [K06560]
- MRC2 (110476976): C-type mannose receptor 2 [K06560]
- MARCO (110480599): macrophage receptor MARCO [K13884]
- SCARB1 (110471792): scavenger receptor class B member 1 [K13885]
- CD36 (110469764): platelet glycoprotein 4 [K06259]
- 110482731: T-cell immunoglobulin and mucin domain-containing protein 4 [K26936]
- CYBA (110468832): cytochrome b-245 light chain [K08009]
- CYBB (110483221): cytochrome b-245 heavy chain [K21421; EC 1.-.-.-]
- RAC1 (110475527): ras-related C3 botulinum toxin substrate 1 [K04392]
- RAC2 (110483874): ras-related C3 botulinum toxin substrate 2 [K07860]
- NCF1 (110476625): neutrophil cytosol factor 1 [K08011]
- NCF2 (110467825): neutrophil cytosol factor 2 [K08010]
- NCF4 (110483813): neutrophil cytosol factor 4 [K08012]
- RUBCN (110478120): run domain Beclin-1-interacting and cysteine-rich domain-containing protein isoform X1 [K19330]
- BECN1 (110471822): beclin-1 isoform X1 [K08334]
- UVRAG (110471641): UV radiation resistance-associated gene protein [K21249]
- PIK3R4 (110477527): phosphoinositide 3-kinase regulatory subunit 4 isoform X1 [K08333; EC 2.7.11.1]
- GABARAPL2 (110468747): gamma-aminobutyric acid receptor-associated protein-like 2 [K08341]
- GABARAPL1 (110475218): gamma-aminobutyric acid receptor-associated protein-like 1 [K08341]
- GABARAP (110482133): gamma-aminobutyric acid receptor-associated protein [K08341]
- MAP1LC3C (110468913): microtubule-associated proteins 1A/1B light chain 3C [K10435]
- MAP1LC3B (110474496): microtubule-associated proteins 1A/1B light chain 3B [K10435]
- MAP1LC3A (110479214): microtubule-associated proteins 1A/1B light chain 3A [K10435]
- ATG4C (110477259): cysteine protease ATG4C [K08342; EC 3.4.22.-]
- ATG4B (110478647): cysteine protease ATG4B isoform X2 [K08342; EC 3.4.22.-]
- ATG4A (110480136): cysteine protease ATG4A isoform X1 [K08342; EC 3.4.22.-]
- ATG5 (110483716): autophagy protein 5 isoform X1 [K08339]
- ATG12 (110479136): ubiquitin-like protein ATG12 [K08336]
- ATG16L1 (110478046): autophagy-related protein 16-1 isoform X1 [K17890]
- ATG7 (110470655): ubiquitin-like modifier-activating enzyme ATG7 [K08337]
- ATG3 (110480836): ubiquitin-like-conjugating enzyme ATG3 isoform X1 [K08343]
- 110481099: syntaxin-4-like [K13502]
- SNAP23 (110472123): synaptosomal-associated protein 23 [K08508]
- RAB27A (110474211): ras-related protein Rab-27A [K07885]
- 110482477: vesicle-associated membrane protein 2 [K13504]
- 110483773: vesicle-associated membrane protein 2-like [K13504]
- 110484829: vesicle-associated membrane protein 2 [K13504]
- VAMP7 (110477967): vesicle-associated membrane protein 7 isoform X1 [K08515]
- HVCN1 (110478164): voltage-gated hydrogen channel 1 [K22644]
- CFTR (110483509): cystic fibrosis transmembrane conductance regulator [K05031; EC 5.6.1.6]
- 110468198: bactericidal permeability-increasing protein [K25374]
- 110469014: bactericidal permeability-increasing protein [K25374]
- LYZ (110469197): lysozyme C [K13915; EC 3.2.1.17]
- 110475735: mast cell protease 1A [K01319; EC 3.4.21.20]
- 110480577: cathepsin G [K01319; EC 3.4.21.20]
- CD63 (110482130): CD63 antigen [K06497]
- 110476147: matrix metalloproteinase-9 [K01403; EC 3.4.24.35]
- MMP9 (110479789): matrix metalloproteinase-9 [K01403; EC 3.4.24.35]
- FCN2 (110472213): ficolin-2 [K10104]
- ANPEP (110476645): aminopeptidase N [K11140; EC 3.4.11.2]
- ALB (110470136): albumin [K16141]
- ALPL (110474461): alkaline phosphatase, tissue-nonspecific isozyme [K01077; EC 3.1.3.1]
- 110477472: intestinal-type alkaline phosphatase 1 [K01077; EC 3.1.3.1]
